Phospholipid metabolism in Nocardia flavorosea

Class: Lipid metabolism. Proteins placed by automatic annotation (unreviewed entries).

Other members. Genes: pgsA (HGA15_26775, A0A846YQ23)
